Pyridoxal 5'-phosphate biosynthesis in Botryotinia calthae

Class: Cofactor biosynthesis. Proteins placed by automatic annotation (unreviewed entries).

Member: pyridoxal 5'-phosphate synthase (glutamine hydrolyzing) (EC 4.3.3.6). Genes: BOTCAL_0504g00120 (A0A4Y8CLA5)
  aldehydo-D-ribose 5-phosphate + D-glyceraldehyde 3-phosphate + L-glutamine = pyridoxal 5'-phosphate + L-glutamate + phosphate + 3 H2O + H(+) [RHEA:31507]
